FMN biosynthesis in Geodermatophilus telluris

Class: Cofactor biosynthesis. Proteins placed by automatic annotation (unreviewed entries).

Sub-pathway: FMN from riboflavin (ATP route)
Step 1 of 1: riboflavin kinase (EC 2.7.1.26); FAD synthase (EC 2.7.7.2). Genes: SAMN05660690_0018 (A0A1G6HU58)
  riboflavin + ATP = FMN + ADP + H(+) [RHEA:14357]
  FMN + ATP + H(+) = FAD + diphosphate [RHEA:17237]
